Pyridoxine 5'-phosphate biosynthesis in Electrophorus electricus

Class: Cofactor biosynthesis. Proteins placed by automatic annotation (unreviewed entries).

Sub-pathway: pyridoxine 5'-phosphate from D-erythrose 4-phosphate
Step 3 of 5: phosphoserine transaminase (EC 2.6.1.52). Genes: PSAT1 (A0A4W4HHU2), ENSEEEG00000023366.2 (A0A4W4HKF1)
  O-phospho-L-serine + 2-oxoglutarate = 3-phosphooxypyruvate + L-glutamate [RHEA:14329]
Step 3 of 5: phosphoserine transaminase (EC 2.6.1.52). Genes: PSAT1 (A0A4W4HE96)
  O-phospho-L-serine + 2-oxoglutarate = 3-phosphooxypyruvate + L-glutamate [RHEA:14329]
  4-(phosphooxy)-L-threonine + 2-oxoglutarate = (R)-3-hydroxy-2-oxo-4-phosphooxybutanoate + L-glutamate [RHEA:16573]
